Organism: Acer truncatum
Source: MapMan bin assignment (PLAZA 5.0)

Catalytic component POL2/POLE1 (1):
Atru.chr3.3336

Non-catalytic component Dpb2 (1):
Atru.chr3.1303

Non-catalytic component Dpb4 (2):
Atru.chr3.3238, Atru.BG.107.p

MapMan bin: Cell cycle organisation > DNA replication > elongation > DNA polymerase epsilon complex
Identifier: 13.2.3.3
Parent bin: Cell cycle organisation > DNA replication > elongation
Child terms with annotated genes: Cell cycle organisation > DNA replication > elongation > DNA polymerase epsilon complex > catalytic component POL2/POLE1 (1); Cell cycle organisation > DNA replication > elongation > DNA polymerase epsilon complex > non-catalytic component Dpb2 (1); Cell cycle organisation > DNA replication > elongation > DNA polymerase epsilon complex > non-catalytic component Dpb4 (2)
